Aminosugar metabolism in Porphyromonas asaccharolytica PR426713P I
Subsystem of AGORA2 Porphyromonas asaccharolytica PR426713P I, a genome-scale metabolic model of Porphyromonas asaccharolytica PR426713P I, version 2.01. It holds 11 reactions and 15 genes.
Reactions are grouped by the subsystem they have in other AGORA2 strains.

reaction | equation | compartment | EC | gene rule | PMID
ACNAM9PL: N-Acetylneuraminate 9-Phosphate Pyruvate-Lyase (Pyruvate-Phosphorylating) | N-acetyl-D-mannosamine 6-phosphate(2-) + Water + Phosphoenolpyruvate => N-Acetylneuraminate 9-phosphate + hydrogenphosphate | cytoplasm | 2.5.1.57 | WP_004330997.1 | -
ACNAMS: N-acetylneuraminate synthase | N-acetyl-D-mannosamine + Water + Phosphoenolpyruvate => N-acetylneuraminate + hydrogenphosphate | cytoplasm | 2.5.1.56, 4.1.3.19 | WP_004330997.1 | -
AHEXASE3: Hexosaminidase | N,N-diacetylchitobiose + Water <=> 2 N-acetyl-D-glucosamine | cytoplasm | 3.2.1.52 | WP_044244427.1 or HMPREF9294_RS02305 | -
CDPGHL: CDPglucose 4,6-hydro-lyase | CDPglucose => CDP-4-dehydro-6-deoxy-D-glucose + Water | cytoplasm | 4.2.1.45 | WP_004330712.1 or HMPREF9294_RS02140 | -
G4E: UDPglucosamine 4-epimerase | UDP-glucosamine <=> UDP-galactosamine | cytoplasm | - | HMPREF9294_RS00535 or HMPREF9294_RS01805 or WP_044244212.1 or WP_004330960.1 | -
UAGDP: UDP-N-Acetylglucosamine Diphosphorylase | N-Acetyl-D-glucosamine 1-phosphate + proton + UTP => Diphosphate + UDP-N-acetyl-alpha-D-glucosamine(2-) | cytoplasm | 2.7.7.23 | - | -
UAG4E: UDP-N-Acetylglucosamine 4-Epimerase | UDP-N-acetyl-alpha-D-glucosamine(2-) <=> UDP-N-acetyl-D-galactosamine(2-) | cytoplasm | 5.1.3.7 | HMPREF9294_RS00535 or HMPREF9294_RS01805 or WP_044244212.1 or WP_004330960.1 | -
UAGAAT: UDP-N-acetylglucosamine acyltransferase | (R)-3-Hydroxytetradecanoyl-[acyl-carrier protein] + UDP-N-acetyl-alpha-D-glucosamine(2-) <=> acyl carrier protein + UDP-3-O-(3-hydroxytetradecanoyl)-N-acetylglucosamine | cytoplasm | 2.3.1.129 | HMPREF9294_RS08590 or WP_004331895.1 | -
UAGCVT_r: UDP-N-acetylglucosamine 1-carboxyvinyltransferase (EC 2.5.1.7) | Phosphoenolpyruvate + UDP-N-acetyl-alpha-D-glucosamine(2-) <=> hydrogenphosphate + UDP-N-acetyl-3-O-(1-carboxyvinyl)-D-glucosamine | cytoplasm | 2.5.1.7 | WP_004331208.1 or HMPREF9294_RS04770 | -
G6PDA: Glucosamine-6-Phosphate Deaminase | D-Glucosamine 6-phosphate + Water => D-Fructose 6-phosphate + Ammonium | cytoplasm | 3.5.99.6 | HMPREF9294_RS03920 or WP_004331041.1 | -
GF6PTA: Glutamine-Fructose-6-Phosphate Transaminase | D-Fructose 6-phosphate + L-glutamine => D-Glucosamine 6-phosphate + L-glutamate | cytoplasm | 2.6.1.16 | - | -